Membrane Metabolism in Bacillus fumarioli NBRC 102428
Subsystem of EMBL GEMs Bacillus fumarioli NBRC 102428, a genome-scale metabolic model of Bacillus fumarioli NBRC 102428. It holds 9 reactions and 1 gene.
The model file names no subsystems; reactions are grouped by the subsystem or pathway that their identifiers have in BiGG, VMH, KEGG or MetaCyc, so a group may be only a fragment of its pathway.

1. FASm220
   3 H+ + (S)-Methylmalonyl-CoA + 2 NADPH + Arachidic acid => CO2 + CoA + H2O + 2 NADP+ + Methyl behenic acid  (cytosol)
   Genes: WP_066370073.1

2. FASm240
   3 H+ + (S)-Methylmalonyl-CoA + 2 NADPH + Methyl behenic acid => CO2 + CoA + H2O + 2 NADP+ + Dimethyl lignoceric acid  (cytosol)
   Genes: WP_066370073.1

3. FASm260
   3 H+ + (S)-Methylmalonyl-CoA + 2 NADPH + Dimethyl lignoceric acid => CO2 + CoA + H2O + 2 NADP+ + Tri-methyl hexacosanoate  (cytosol)
   Genes: WP_066370073.1

4. FASm280
   3 H+ + (S)-Methylmalonyl-CoA + 2 NADPH + Tri-methyl hexacosanoate => CO2 + CoA + H2O + 2 NADP+ + Tetra-methyl octacosanoate  (cytosol)
   Genes: WP_066370073.1

5. PDIMAS
   2 H+ + 2 Tetra-methyl octacosanoate + Phthiocerol A => 2 H2O + Phthiocerol dimycocerosate A (Mtb)  (cytosol)

6. PREPTHS
   14 H+ + 2 Malonyl-CoA + 2 (S)-Methylmalonyl-CoA + 10 NADPH + Eicosanoyl-ACP (n-C20:0) => 2 CO2 + 4 CoA + 5 H2O + 10 NADP+ + Phthiocerol precursor bound ACP  (cytosol)

7. PREPHACPH
   H2O + Phthiocerol precursor bound ACP => Acyl carrier protein + H+ + Phthiocerol precursor  (cytosol)

8. PHTHDLS
   H+ + Phthiocerol precursor => CO2 + Phthiodolone  (cytosol)

9. PHTHS
   S-Adenosyl-L-methionine + NADPH + Phthiodolone => S-Adenosyl-L-homocysteine + NADP+ + Phthiocerol A  (cytosol)